EMBL GEMs Actinomyces suimastitidis DSM 15538: 4 hydroxyphenylacetate catabolism
Organism: Actinomyces suimastitidis DSM 15538
7 reactions and 3 genes.
The model file names no subsystems; reactions are grouped by the subsystem or pathway that their identifiers have in BiGG, VMH, KEGG or MetaCyc, so a group may be only a fragment of its pathway.

- FADH2 + O2 + 4-Hydroxyphenylacetate => FAD + H2O + 3-4-Dihydroxyphenylacetate in the cytosol. 4 hydroxyphenylacetate 3 monooxygenase FADH2 (EC 1.14.14.9), no gene assigned.
- O2 + 3-4-Dihydroxyphenylacetate => H+ + 2-Hydroxy-5-carboxymethylmuconate-Semialdehyde in the cytosol. 3 4 dihydroxyphenylacetate 2 3 dioxygenase (EC 1.13.11.15), no gene assigned.
- H2O + NAD+ + 2-Hydroxy-5-carboxymethylmuconate-Semialdehyde => 2 H+ + NADH + 5-Carboxymethyl-2-hydroxymuconate in the cytosol. 4 carboxy 2 hydroxymuconate 6 semialdehyde dehydrogenase (EC 1.2.1.60), encoded by WP_026460001.1.
- 5-Carboxymethyl-2-hydroxymuconate => 5-Carboxy-2-oxohept-3-enedioate in the cytosol. 5 carboxymethyl 2 hydroxymuconate delta isomerase (EC 5.3.3.10), no gene assigned.
- H+ + 5-Carboxy-2-oxohept-3-enedioate => CO2 + 2-Hydroxyhepta-2-4-dienedioate in the cytosol. 5 carboxy 2 oxohept 3 enedioate decarboxylation, encoded by WP_026460083.1.
- H2O + 2-Hydroxyhepta-2-4-dienedioate => 4-Hydroxy-2-ketopimelate in the cytosol. 2hh24dd hydratase, no gene assigned.
- 4-Hydroxy-2-ketopimelate => Pyruvate + Succinic semialdehyde in the cytosol. 4h2kpi Lyase (EC 4.1.2.52), encoded by WP_051259212.1.

Genes: WP_051259212.1, WP_026460001.1, WP_026460083.1